LPS core biosynthesis in Halomonas elongata DSM 2581

Class: Bacterial outer membrane biogenesis. Proteins placed by automatic annotation (unreviewed entries).

Member: D-glycero-beta-D-manno-heptose 1-phosphate adenylyltransferase (EC 2.7.7.70); D-glycero-beta-D-manno-heptose-7-phosphate kinase (EC 2.7.1.167). Genes: hldE (HELO_1018, E1V464)
  D-glycero-beta-D-manno-heptose 1-phosphate + ATP + H(+) = ADP-D-glycero-beta-D-manno-heptose + diphosphate [RHEA:27465]
  D-glycero-beta-D-manno-heptose 7-phosphate + ATP = D-glycero-beta-D-manno-heptose 1,7-bisphosphate + ADP + H(+) [RHEA:27473]
Member: lipid IVA 3-deoxy-D-manno-octulosonic acid transferase (EC 2.4.99.12). Genes: waaA (HELO_1019, E1V465)
  lipid IVA (E. coli) + CMP-3-deoxy-beta-D-manno-octulosonate = alpha-Kdo-(2->6)-lipid IVA (E. coli) + CMP + H(+) [RHEA:28066]
Member: 3-deoxy-D-manno-octulosonic acid kinase (EC 2.7.1.166). Genes: kdkA (HELO_1016A, A0A1R4A444)
  an alpha-Kdo-(2->6)-lipid IVA + ATP = a 4-O-phospho-alpha-Kdo-(2->6)-lipid IVA + ADP + H(+) [RHEA:74271]
